One subsystem of AGORA2 Muribaculum intestinale YL27, a genome-scale metabolic model of Muribaculum intestinale YL27, version 2.01: 21 reactions and 14 genes.
Reactions are grouped by the subsystem they have in other AGORA2 strains.

- chorismate + L-glutamine => 4-amino-4-deoxychorismate + L-glutamate in the cytoplasm. 4-amino-4-deoxychorismate synthase (EC 2.6.1.85), encoded by ADH68_RS02360 or ADH68_RS02360.
- ATP + Dihydropteroate + L-glutamate => ADP + 7,8-Dihydrofolate + H+ + phosphate in the cytoplasm. dihydrofolate synthase (EC 6.3.2.12), encoded by ADH68_RS03280 and ADH68_RS03280.
- 7,8-Dihydrofolate + NADP+ <=> Folate + NADPH in the cytoplasm. dihydrofolate reductase (EC 1.5.1.3), encoded by ADH68_RS05800.
- 7,8-Dihydrofolate + H+ + NADPH <=> NADP+ + 5,6,7,8-Tetrahydrofolate in the cytoplasm. Dihydrofolate Reductase (EC 1.5.1.3), encoded by ADH68_RS05800.
- ATP + L-glutamate + 5,6,7,8-Tetrahydrofolate => ADP + H+ + phosphate + Tetrahydrofolyl-[Glu](2) in the cytoplasm. TetrahydrofolateL-glutamate gamma-ligase (ADP-forming) (EC 6.3.2.17), encoded by ADH68_RS03280 and ADH68_RS03280.
- 10-Formyltetrahydrofolate + ATP + 4 L-glutamate => 10-formyltetrahydrofolate-[Glu](5) + ADP + 3 H2O + H+ + phosphate in the cytoplasm. Folylpolyglutamate Synthetase (10Fthf) (EC 6.3.2.17), encoded by ADH68_RS03280 and ADH68_RS03280.
- 7,8-dihydroneopterin 3-triphosphate(4-) + 3 H2O => Dihydroneopterin + 2 H+ + 3 phosphate in the cytoplasm. alkaline phosphatase (Dihydroneopterin) (EC 3.1.3.1), encoded by ADH68_RS03670 or ADH68_RS01130.
- Dihydroneopterin => 2-Amino-4-hydroxy-6-hydroxymethyl-7,8-dihydropteridine + glycolaldehyde in the cytoplasm. dihydroneopterin aldolase (EC 4.1.2.25), encoded by ADH68_RS07120.
- 2-Amino-4-hydroxy-6-hydroxymethyl-7,8-dihydropteridine + 4-Aminobenzoate => Dihydropteroate + H2O in the cytoplasm. dihydropteroate synthase (EC 2.5.1.15), encoded by ADH68_RS10925.
- 2-Amino-4-hydroxy-6-hydroxymethyl-7,8-dihydropteridine + ATP => 2-Amino-4-hydroxy-6-hydroxymethyl-7,8-dihydropteridine diphosphate + AMP + H+ in the cytoplasm. 2-amino-4-hydroxy-6-hydroxymethyldihydropteridine diphosphokinase (EC 2.7.6.3), encoded by ADH68_RS07705.
- 2-Amino-4-hydroxy-6-hydroxymethyl-7,8-dihydropteridine diphosphate + 4-Aminobenzoate => Dihydropteroate + Diphosphate in the cytoplasm. dihydropteroate synthase (EC 2.5.1.15), encoded by ADH68_RS10925.
- meso-2,6-Diaminoheptanedioate + H2O + NADP+ <=> H+ + L-2-Amino-6-oxopimelate + NADPH + Ammonium in the cytoplasm. Meso-diaminopimelate D-dehydrogenase (EC 1.4.1.16), encoded by ADH68_RS11000.
- 5-formyltetrahydrofolate(2-) + ATP => ADP + 5,10-Methenyltetrahydrofolate + phosphate in the cytoplasm. 5-Formethyltetrahydrofolate Cyclo-Ligase (EC 6.3.3.2), encoded by ADH68_RS03190.
- H2O + 5,10-Methenyltetrahydrofolate <=> 10-Formyltetrahydrofolate + H+ in the cytoplasm. Methenyltetrahydrofolate Cyclohydrolase (EC 3.5.4.9), encoded by ADH68_RS11860 and ADH68_RS11860.
- 10-Formyltetrahydrofolate + H2O => Formate + H+ + 5,6,7,8-Tetrahydrofolate in the cytoplasm. formyltetrahydrofolate deformylase (EC 3.5.1.10), encoded by ADH68_RS13010.
- 5,10-Methylenetetrahydrofolate + NADP+ <=> 5,10-Methenyltetrahydrofolate + NADPH in the cytoplasm. Methylenetetrahydrofolate Dehydrogenase (NADP) (EC 1.5.1.5), encoded by ADH68_RS11860 and ADH68_RS11860.
- 5-Methyltetrahydrofolate + NADP+ <=> 2 H+ + 5,10-Methylenetetrahydrofolate + NADPH in the cytoplasm. methylenetetrahydrofolate reductase NADPH2 (EC 1.5.1.20), encoded by ADH68_RS10595.
- GTP + H2O => Formamidopyrimidine nucleoside triphosphate in the cytoplasm. GTP 7, 8-8, 9-Dihydrolase (EC 3.5.4.16), encoded by ADH68_RS12625.
- Formamidopyrimidine nucleoside triphosphate + H2O => 2,5-Diaminopyrimidine nucleoside triphosphate + Formate + H+ in the cytoplasm. Formamidopyrimidine Nucleoside Triphosphate 7, 8-8, 9-Dihydrolase (EC 3.5.4.16), encoded by ADH68_RS12625.
- 2,5-Diaminopyrimidine nucleoside triphosphate => 2,5-Diamino-6-(5-triphosphoryl-3,4-trihydroxy-2-oxopentyl)- amino-4-oxopyrimidine in the cytoplasm. GTP 7, 8-8, 9-Dihydrolase (EC 3.5.4.16), encoded by ADH68_RS12625.
- 7,8-dihydroneopterin 3-triphosphate(4-) + H2O => 2,5-Diamino-6-(5-triphosphoryl-3,4-trihydroxy-2-oxopentyl)- amino-4-oxopyrimidine in the cytoplasm. 2-Amino-4-Hydroxy-6- (Erythro-1, 2, 3-Trihydroxypropyl) Dihydropteridine Triphosphate 7, 8-8, 9-Dihydrolase (EC 3.5.4.16), encoded by ADH68_RS12625.

Subsystem: Folate metabolism